L-valine degradation in Salipiger pallidus

Class: Amino-acid degradation. Proteins placed by automatic annotation (unreviewed entries).

Member: 3-hydroxyisobutyrate dehydrogenase (EC 1.1.1.31). Genes: GCM10011415_25020 (A0A8J2ZKF8)
  3-hydroxy-2-methylpropanoate + NAD(+) = 2-methyl-3-oxopropanoate + NADH + H(+) [RHEA:17681]
